PK09312.1 targets (part 2 of 9)
Cannabis sativa, PlantRegMap

Method: promoter scan with the factor's binding motif, no further support

Genes with the motif in their promoter, continued:
PK02677.1_109, PK02677.1_12, PK02677.1_128, PK02677.1_149, PK02677.1_157, PK02677.1_167, PK02677.1_174, PK02677.1_175, PK02677.1_19, PK02677.1_193, PK02677.1_199, PK02677.1_2, PK02677.1_206, PK02677.1_29, PK02677.1_32, PK02677.1_34, PK02677.1_35, PK02677.1_40, PK02677.1_44, PK02677.1_45, PK02677.1_46, PK02677.1_50, PK02677.1_55, PK02677.1_60, PK02677.1_67,
PK02677.1_71, PK02677.1_73, PK02677.1_74, PK02677.1_75, PK02677.1_85, PK02677.1_86, PK02677.1_87, PK02677.1_9, PK02677.1_99, PK02677.2_103, PK02677.2_104, PK02677.2_105, PK02677.2_108, PK02677.2_12, PK02677.2_123, PK02677.2_124, PK02677.2_125, PK02677.2_126, PK02677.2_128, PK02677.2_133, PK02677.2_136, PK02677.2_139, PK02677.2_140, PK02677.2_145, PK02677.2_156,
PK02677.2_160, PK02677.2_163, PK02677.2_168, PK02677.2_185, PK02677.2_2, PK02677.2_201, PK02677.2_208, PK02677.2_209, PK02677.2_21, PK02677.2_210, PK02677.2_232, PK02677.2_235, PK02677.2_238, PK02677.2_242, PK02677.2_246, PK02677.2_33, PK02677.2_36, PK02677.2_37, PK02677.2_38, PK02677.2_40, PK02677.2_41, PK02677.2_42, PK02677.2_44, PK02677.2_46, PK02677.2_47,
PK02677.2_49, PK02677.2_53, PK02677.2_55, PK02677.2_56, PK02677.2_57, PK02677.2_61, PK02677.2_64, PK02677.2_66, PK02677.2_72, PK02677.2_8, PK02677.2_82, PK02677.2_86, PK02677.2_88, PK02677.2_89, PK02677.2_9, PK02677.2_90, PK02677.2_91, PK02677.2_92, PK02677.2_98, PK02677.4_3, PK02677.5_3, PK02677.6_3, PK02677.7_9, PK02678.1, PK02678.1_3,
PK02679.1, PK02680.1, PK02681.1, PK02684.1_2, PK02684.2, PK02684.2_2, PK02684.3, PK02684.3_2, PK02684.3_3, PK02687.1, PK02694.1_4, PK02697.1, PK02697.1_4, PK02697.1_5, PK02697.1_6, PK02697.2, PK02697.2_3, PK02697.2_4, PK02699.1, PK02701.1, PK02701.1_3, PK02707.1, PK02707.1_2, PK02707.1_3, PK02707.1_4,
PK02709.1_3, PK02709.2, PK02710.1, PK02710.2, PK02711.1, PK02711.1_2, PK02711.1_3, PK02714.1_2, PK02715.1, PK02716.1, PK02718.1_2, PK02718.1_3, PK02719.1_3, PK02719.1_4, PK02719.3_2, PK02719.3_3, PK02723.1_3, PK02723.1_5, PK02723.3, PK02723.3_2, PK02724.1, PK02727.1, PK02727.1_3, PK02727.2, PK02728.1,
PK02729.2, PK02729.2_2, PK02732.1_2, PK02732.2_3, PK02733.1_2, PK02735.1, PK02735.1_7, PK02739.1_3, PK02744.1_2, PK02748.1_2, PK02755.1, PK02759.1, PK02761.1, PK02762.1_2, PK02762.1_3, PK02762.3, PK02764.1, PK02765.1_2, PK02765.2, PK02765.2_2, PK02766.1, PK02766.1_2, PK02767.2, PK02767.2_2, PK02773.1,
PK02773.1_2, PK02774.1_4, PK02775.1, PK02776.1, PK02776.3, PK02777.1, PK02778.1, PK02780.2, PK02786.1_2, PK02787.1_6, PK02787.1_7, PK02787.2_3, PK02788.2, PK02789.1_2, PK02791.1, PK02795.2_2, PK02798.1, PK02798.1_2, PK02799.1_2, PK02799.1_3, PK02799.1_4, PK02800.1_2, PK02800.1_3, PK02802.1, PK02802.2,
PK02802.3, PK02802.3_2, PK02809.1, PK02810.1, PK02817.1, PK02817.1_3, PK02817.1_4, PK02817.2, PK02817.2_3, PK02817.3, PK02821.1, PK02822.2, PK02823.1, PK02823.1_2, PK02823.2, PK02823.2_2, PK02823.3, PK02825.1_2, PK02834.1, PK02834.2, PK02835.1, PK02837.1_3, PK02838.11, PK02838.2_7, PK02840.1,
PK02847.1_2, PK02848.1, PK02848.2, PK02849.1_2, PK02851.1, PK02854.1, PK02856.1, PK02856.1_2, PK02856.2, PK02857.1_2, PK02857.1_3, PK02859.1, PK02859.1_2, PK02868.1_2, PK02868.1_3, PK02871.1, PK02872.1, PK02872.2, PK02875.1, PK02876.2, PK02877.1, PK02879.2, PK02879.3, PK02885.1, PK02886.1,
PK02886.1_2, PK02887.1, PK02887.2, PK02889.1_2, PK02895.1, PK02895.1_2, PK02898.1_6, PK02898.3, PK02898.4_2, PK02898.8_2, PK02899.1, PK02899.2, PK02901.1_3, PK02902.2_3, PK02902.3_2, PK02902.3_3, PK02903.1_2, PK02903.1_3, PK02903.2_2, PK02906.1, PK02907.1_3, PK02907.1_4, PK02909.1, PK02910.1_3, PK02913.2,
PK02913.2_2, PK02913.3, PK02913.3_2, PK02914.1, PK02915.4, PK02922.1, PK02923.1, PK02923.1_2, PK02928.1, PK02928.1_2, PK02930.1, PK02931.1_6, PK02932.1_10, PK02932.1_12, PK02932.1_13, PK02932.1_14, PK02932.1_17, PK02932.1_18, PK02932.1_24, PK02932.1_3, PK02932.1_4, PK02932.1_5, PK02932.1_8, PK02932.1_9, PK02934.1,
PK02934.1_2, PK02936.1_2, PK02939.1, PK02941.1, PK02942.1, PK02943.1_2, PK02944.1, PK02944.1_2, PK02945.1, PK02946.1, PK02950.1, PK02950.1_2, PK02953.1_2, PK02953.1_3, PK02954.1, PK02954.1_2, PK02955.1, PK02955.2, PK02957.1_2, PK02957.1_3, PK02957.1_4, PK02957.1_6, PK02957.1_7, PK02957.1_8, PK02957.1_9,
PK02958.1_2, PK02959.3, PK02960.1_3, PK02961.1, PK02963.1_2, PK02965.1_2, PK02968.1, PK02970.1, PK02970.1_3, PK02974.1, PK02977.1, PK02977.2, PK02977.3, PK02979.1, PK02979.1_3, PK02979.1_5, PK02979.2_3, PK02979.3, PK02979.3_3, PK02979.3_5, PK02981.1, PK02981.2, PK02982.1_2, PK02983.1, PK02984.1,
PK02985.1, PK02985.1_6, PK02985.2, PK02986.1_4, PK02987.1_2, PK02987.2_102, PK02987.2_104, PK02987.2_105, PK02987.2_117, PK02987.2_124, PK02987.2_130, PK02987.2_133, PK02987.2_136, PK02987.2_138, PK02987.2_14, PK02987.2_141, PK02987.2_146, PK02987.2_149, PK02987.2_156, PK02987.2_159, PK02987.2_166, PK02987.2_169, PK02987.2_180, PK02987.2_187, PK02987.2_188,
PK02987.2_19, PK02987.2_190, PK02987.2_191, PK02987.2_214, PK02987.2_221, PK02987.2_259, PK02987.2_36, PK02987.2_46, PK02987.2_47, PK02987.2_50, PK02987.2_55, PK02987.2_56, PK02987.2_65, PK02987.2_70, PK02987.2_74, PK02987.3_2, PK02987.4_107, PK02987.4_116, PK02987.4_120, PK02987.4_122, PK02987.4_126, PK02987.4_138, PK02987.4_14, PK02987.4_145, PK02987.4_152,
PK02987.4_159, PK02987.4_163, PK02987.4_166, PK02987.4_170, PK02987.4_176, PK02987.4_179, PK02987.4_189, PK02987.4_193, PK02987.4_201, PK02987.4_207, PK02987.4_21, PK02987.4_225, PK02987.4_228, PK02987.4_229, PK02987.4_24, PK02987.4_256, PK02987.4_262, PK02987.4_290, PK02987.4_305, PK02987.4_45, PK02987.4_55, PK02987.4_56, PK02987.4_59, PK02987.4_63, PK02987.4_64,
PK02987.4_72, PK02987.4_77, PK02988.2, PK02990.1_4, PK02990.2, PK02990.2_2, PK02990.3, PK02990.5, PK02996.1_2, PK02996.1_3, PK02999.1_3, PK02999.2, PK03000.4, PK03003.1, PK03008.1, PK03010.1_2, PK03013.1, PK03014.1, PK03014.1_2, PK03018.1, PK03019.1, PK03024.1, PK03024.2, PK03024.3, PK03025.1,
PK03025.1_2, PK03026.1, PK03026.1_2, PK03026.2_2, PK03027.1, PK03029.1, PK03029.1_2, PK03029.1_3, PK03031.1_2, PK03033.1, PK03033.1_5, PK03034.1, PK03041.2_2, PK03044.1_2, PK03045.1_8, PK03045.2_5, PK03049.1_2, PK03049.2_2, PK03051.1, PK03058.1_13, PK03067.1_2, PK03068.2, PK03069.1, PK03069.1_2, PK03073.1,
PK03076.1, PK03078.1, PK03078.1_2, PK03079.1_2, PK03082.1, PK03082.1_3, PK03082.2, PK03082.2_2, PK03090.1_3, PK03091.1, PK03093.1, PK03095.1, PK03096.1_3, PK03096.1_5, PK03096.1_7, PK03100.1_2, PK03100.1_3, PK03100.1_6, PK03100.2_2, PK03100.2_3, PK03100.2_6, PK03101.1_2, PK03101.1_3, PK03104.1, PK03104.1_2,
PK03104.1_3, PK03105.1_3, PK03106.1, PK03106.2, PK03107.1_2, PK03107.2_2, PK03107.3_3, PK03107.3_4, PK03107.3_5, PK03107.6, PK03107.6_2, PK03110.1_2, PK03110.1_3, PK03110.2_2, PK03110.2_3, PK03112.1, PK03112.2, PK03114.1_3, PK03114.1_4, PK03114.2_3, PK03115.2, PK03118.1, PK03119.1_3, PK03120.1, PK03120.2,
PK03121.1, PK03121.1_2, PK03122.1_2, PK03123.1_2, PK03132.1_2, PK03133.1, PK03135.1, PK03135.1_2, PK03136.2, PK03139.1, PK03139.2, PK03141.1_2, PK03141.3_2, PK03141.3_3, PK03141.4, PK03141.4_2, PK03141.5, PK03141.5_2, PK03144.2, PK03147.1, PK03150.1, PK03153.1_2, PK03153.1_3, PK03154.1, PK03155.1_3,
PK03156.1, PK03156.1_2, PK03158.1, PK03162.1, PK03163.1, PK03163.1_3, PK03165.1, PK03166.1_2, PK03166.1_4, PK03167.1_2, PK03167.1_3, PK03167.1_4, PK03168.1_8, PK03168.2_3, PK03168.2_6, PK03171.2_2, PK03172.1, PK03172.1_2, PK03173.1_2, PK03173.1_3, PK03176.1, PK03177.1_4, PK03177.2, PK03178.1, PK03179.1_2,
PK03182.1, PK03184.1, PK03185.1_5, PK03185.1_7, PK03187.1_3, PK03187.2, PK03189.1, PK03192.1, PK03193.1, PK03195.1_2, PK03195.2_2, PK03199.1_2, PK03200.1, PK03200.1_2, PK03200.1_5, PK03200.2, PK03200.2_2, PK03200.2_4, PK03201.1_2, PK03201.1_4, PK03201.1_5, PK03202.1, PK03203.1, PK03205.1, PK03206.1,
PK03207.2_2, PK03207.2_3, PK03207.3, PK03207.3_3, PK03209.1, PK03209.1_3, PK03209.2, PK03209.3, PK03209.3_3, PK03212.1, PK03213.1, PK03213.2, PK03216.1, PK03216.1_2, PK03219.1, PK03219.2, PK03221.1_4, PK03221.1_5, PK03223.1, PK03224.1, PK03224.1_4, PK03225.1_2, PK03225.1_3, PK03228.3_3, PK03228.6_2,
PK03228.6_3, PK03228.7_3, PK03228.9, PK03230.1_3, PK03230.1_4, PK03232.2, PK03232.2_2, PK03235.1_3, PK03236.1, PK03236.2_2, PK03236.3_2, PK03239.1_4, PK03239.2_3, PK03239.2_4, PK03239.3_3, PK03239.3_4, PK03240.1, PK03242.2_5, PK03242.3_2, PK03242.4_2, PK03244.1, PK03246.1_3, PK03246.3, PK03246.3_2, PK03246.5,
PK03247.1, PK03254.1_2, PK03254.1_3, PK03255.1, PK03255.1_2, PK03258.1, PK03259.1_3, PK03265.1, PK03266.1, PK03266.1_2, PK03268.1, PK03268.1_3, PK03268.1_5, PK03271.1_2, PK03271.1_3, PK03274.1, PK03278.2, PK03279.2_2, PK03279.2_3, PK03281.1, PK03281.1_2, PK03282.1, PK03282.2, PK03283.1, PK03285.1,
PK03286.1, PK03289.3, PK03289.3_2, PK03292.1, PK03293.1, PK03294.1, PK03294.1_2, PK03295.1_3, PK03296.2_2, PK03298.1, PK03298.1_2, PK03300.1_3, PK03300.1_5, PK03300.2_2, PK03300.2_4, PK03300.3, PK03300.3_2, PK03302.1_2, PK03303.1, PK03303.2, PK03304.1, PK03305.1_2, PK03305.1_4, PK03306.1, PK03306.1_2,
PK03307.1_3, PK03307.2_4, PK03307.2_6, PK03307.2_7, PK03308.1_2, PK03308.1_3, PK03312.1, PK03312.1_3, PK03314.1, PK03314.1_2, PK03316.1, PK03316.1_2, PK03317.1_6, PK03319.1, PK03319.1_2, PK03320.1, PK03321.1, PK03321.1_2, PK03321.2, PK03321.2_2, PK03324.1_3, PK03328.2, PK03328.3, PK03328.3_2, PK03330.1,
PK03330.1_2, PK03330.2, PK03330.2_2, PK03331.1, PK03340.1, PK03340.2_2, PK03342.1, PK03346.1, PK03346.2, PK03347.1, PK03347.1_2, PK03347.1_3, PK03347.2, PK03347.2_2, PK03347.2_3, PK03347.3, PK03347.3_2, PK03347.3_3, PK03348.1, PK03351.1, PK03351.1_2, PK03353.1_2, PK03353.2_2, PK03353.3, PK03354.1,
PK03354.1_2, PK03355.1_2, PK03355.2_2, PK03356.1, PK03357.2_2, PK03357.5_2, PK03358.1_2, PK03358.1_3, PK03359.1, PK03360.1_6, PK03361.1, PK03361.1_2, PK03362.1, PK03362.1_2, PK03364.2, PK03365.1_2, PK03365.2_2, PK03366.1, PK03370.1_2, PK03371.1, PK03372.2, PK03372.3, PK03374.1_3, PK03374.2_2, PK03374.3,
PK03374.5, PK03376.1_2, PK03376.2, PK03378.1, PK03391.2_2, PK03397.1, PK03399.1, PK03401.1, PK03401.1_2, PK03403.1_4, PK03405.1, PK03405.1_2, PK03406.1, PK03407.1_2, PK03408.1, PK03411.1, PK03413.1_3, PK03414.1, PK03414.1_2, PK03415.1, PK03420.1, PK03420.1_2, PK03421.1, PK03422.1, PK03422.2,
PK03424.1, PK03427.1_4, PK03428.1_2, PK03428.2_2, PK03428.2_3, PK03429.3_4, PK03429.4, PK03432.1_2, PK03432.2_2, PK03433.2_3, PK03433.2_5, PK03436.1_2, PK03437.1, PK03437.3_2, PK03439.1, PK03445.1, PK03446.2, PK03447.1_3, PK03449.1_2, PK03450.1_2, PK03450.1_4, PK03451.1, PK03454.1_3, PK03454.2_2, PK03454.3_2,
PK03455.1, PK03456.1, PK03456.1_3, PK03457.1, PK03467.1_2, PK03468.1_2, PK03468.1_3, PK03468.1_4, PK03469.1_2, PK03474.1_3, PK03474.1_5, PK03475.1, PK03476.1, PK03476.1_2, PK03476.1_3, PK03476.2, PK03477.1_3, PK03477.2_2, PK03478.1, PK03478.1_2, PK03478.2, PK03478.3, PK03479.3, PK03482.1_2, PK03486.1,
PK03487.1, PK03487.2, PK03488.1, PK03489.1, PK03489.1_2, PK03492.1_5, PK03492.2_2, PK03492.2_3, PK03493.1_3, PK03494.1, PK03494.1_2, PK03494.1_3, PK03494.2, PK03494.3, PK03494.3_2, PK03494.4, PK03496.2_2, PK03497.1, PK03499.1, PK03502.1_2, PK03511.1_2, PK03511.1_3, PK03511.3, PK03511.6, PK03511.7,
PK03512.1_3, PK03513.1_2, PK03515.1, PK03518.1_3, PK03525.1_2, PK03527.1_4, PK03530.1_2, PK03530.1_3, PK03530.2_2, PK03533.1, PK03533.1_2, PK03535.2_2, PK03536.1, PK03538.1, PK03541.1, PK03541.1_2, PK03541.1_4, PK03541.3, PK03541.3_4, PK03541.5, PK03541.5_2, PK03547.1, PK03548.1, PK03549.1_3, PK03550.1_2,
PK03555.1, PK03555.1_2, PK03555.2, PK03558.1, PK03562.1, PK03563.1, PK03564.1, PK03564.2, PK03565.1, PK03565.1_2, PK03565.3, PK03567.1_2, PK03568.1, PK03568.1_2, PK03568.1_4, PK03568.2_2, PK03569.1, PK03569.1_2, PK03572.1_3, PK03576.1, PK03579.1, PK03580.1_2, PK03580.1_3, PK03586.1_3, PK03586.2,
PK03586.2_2, PK03588.1_2, PK03592.1_2, PK03596.2_2, PK03596.4, PK03600.1, PK03600.1_2, PK03600.2, PK03604.1, PK03609.1, PK03609.1_2, PK03609.2, PK03609.3_2, PK03609.3_3, PK03611.1, PK03614.1_4, PK03615.1, PK03616.1, PK03617.2_2, PK03622.1_2, PK03622.1_3, PK03623.1, PK03626.1, PK03628.1, PK03628.1_2,
PK03629.1_2, PK03630.1, PK03630.1_2, PK03630.1_3, PK03630.1_4, PK03632.3, PK03632.3_2, PK03633.1, PK03633.2, PK03634.1, PK03639.1, PK03639.1_4, PK03639.1_5, PK03642.1, PK03643.1, PK03643.2, PK03644.1_2, PK03644.1_3, PK03645.1_2, PK03645.1_3, PK03649.1_3, PK03652.1, PK03654.1, PK03654.1_2, PK03655.1_2,
PK03655.2_2, PK03655.3, PK03655.3_2, PK03657.1_3, PK03657.1_4, PK03657.1_5, PK03658.1, PK03659.1, PK03660.1_2, PK03663.1_2, PK03663.1_3, PK03664.1_3, PK03664.1_4, PK03666.1, PK03668.1_3, PK03669.1, PK03672.1_2, PK03672.1_3, PK03673.1, PK03673.1_2, PK03673.1_3, PK03674.1, PK03674.2, PK03675.1, PK03679.1,
PK03679.1_2, PK03684.1_2, PK03684.1_4, PK03684.3, PK03686.1, PK03687.1_3, PK03689.1_2, PK03689.2, PK03689.2_2, PK03692.1, PK03692.1_2, PK03700.1_2, PK03700.2, PK03700.2_2, PK03701.1, PK03701.1_2, PK03701.2, PK03704.1_2, PK03704.5, PK03707.1, PK03707.2, PK03707.3, PK03713.1, PK03715.1_2, PK03716.1,
PK03716.1_2, PK03722.1, PK03723.1, PK03724.1, PK03726.1_2, PK03726.2_2, PK03729.1_2, PK03735.1, PK03735.2, PK03736.1_2, PK03736.2_2, PK03736.3, PK03736.3_2, PK03744.1, PK03744.1_3, PK03744.3, PK03744.3_3, PK03744.4, PK03744.4_2, PK03747.1, PK03750.1, PK03750.2, PK03751.1, PK03751.1_2, PK03752.1,
PK03752.2, PK03753.1_3, PK03754.1, PK03754.1_2, PK03757.1, PK03758.1, PK03758.1_2, PK03758.2, PK03758.2_2, PK03762.1_5, PK03762.1_7, PK03762.1_8, PK03763.1_2, PK03764.1, PK03765.1, PK03766.1_2, PK03768.1, PK03769.1, PK03770.1, PK03772.1, PK03772.1_2, PK03772.1_3, PK03772.1_4, PK03772.3, PK03774.1,
PK03777.2, PK03778.1_4, PK03778.1_6, PK03779.1, PK03784.3_2, PK03784.3_3, PK03785.1_2, PK03790.1, PK03790.1_2, PK03791.1, PK03791.2, PK03793.1, PK03795.1, PK03796.2_3, PK03800.1, PK03805.1, PK03806.1, PK03806.1_4, PK03807.1, PK03808.2_2, PK03809.1, PK03810.1, PK03812.1, PK03813.1, PK03813.1_2,
PK03815.1, PK03817.1, PK03818.1, PK03818.1_4, PK03821.1, PK03826.1_2, PK03827.1_2, PK03829.1, PK03834.1, PK03834.2, PK03836.1_3, PK03836.1_4, PK03836.2_3, PK03836.2_4, PK03837.1_2, PK03837.2, PK03837.2_2, PK03837.3, PK03837.3_2, PK03838.1_2, PK03838.2_2, PK03838.2_5, PK03847.1_2, PK03848.1, PK03849.1,
PK03849.1_2, PK03851.4, PK03851.4_2, PK03852.1, PK03853.1, PK03854.4_2, PK03855.1_3, PK03855.2_2, PK03856.1, PK03858.1, PK03859.1_3, PK03860.1_2, PK03860.1_3, PK03861.4, PK03869.1, PK03869.2, PK03872.3, PK03873.1, PK03876.1_2, PK03876.1_4, PK03877.1, PK03877.1_2, PK03878.1, PK03883.1, PK03884.1,
PK03884.1_2, PK03886.1, PK03886.1_2, PK03887.1, PK03887.1_2, PK03889.2, PK03889.2_2, PK03893.1, PK03893.2, PK03894.1_2, PK03897.1, PK03898.1, PK03898.2, PK03904.1_2, PK03905.1, PK03905.1_10, PK03905.1_12, PK03905.1_4, PK03905.1_5, PK03905.1_6, PK03905.1_7, PK03905.1_8, PK03905.1_9, PK03905.2_10, PK03905.2_6,
PK03907.1_4, PK03912.1, PK03912.2, PK03913.1, PK03913.1_3, PK03913.1_4, PK03916.1, PK03916.1_3, PK03916.2, PK03916.2_3, PK03920.1, PK03920.1_2, PK03921.1, PK03928.1, PK03928.1_2, PK03928.3, PK03928.3_2, PK03929.1, PK03930.1, PK03931.1, PK03932.2, PK03934.1, PK03936.1, PK03937.1, PK03938.1,
PK03941.1_2, PK03943.1, PK03943.1_2, PK03943.2, PK03943.2_2, PK03950.1_3, PK03951.1, PK03952.1, PK03952.1_2, PK03952.1_3, PK03954.1_2, PK03954.2_2, PK03955.1, PK03959.1_2, PK03961.1_2, PK03963.1, PK03968.1, PK03968.2, PK03972.1, PK03973.1_2, PK03973.2_2, PK03974.1_2, PK03977.1, PK03978.1_3, PK03978.1_7,
PK03979.1, PK03980.1_5, PK03983.1_2, PK03991.1, PK03991.1_2, PK03991.1_4, PK03995.1_2, PK03999.4, PK03999.4_2, PK04000.1, PK04000.1_2, PK04003.1, PK04004.1_5, PK04005.1_2, PK04007.1_3, PK04007.1_4, PK04012.1, PK04012.2, PK04016.1, PK04016.1_2, PK04016.1_3, PK04016.1_5, PK04016.2, PK04016.2_2, PK04016.2_3,
PK04016.3, PK04016.3_2, PK04016.3_3, PK04016.4, PK04018.1, PK04019.1, PK04019.1_3, PK04020.3, PK04020.3_2, PK04021.1_3, PK04023.1_2, PK04024.1_3, PK04024.1_5, PK04025.1_3, PK04025.1_4, PK04025.2_2, PK04025.2_3, PK04026.1, PK04026.1_2, PK04026.2, PK04026.2_2, PK04029.1_2, PK04029.1_4, PK04029.1_6, PK04029.2_2,
PK04029.2_6, PK04030.1_2, PK04033.1, PK04034.1, PK04034.1_2, PK04038.1, PK04039.1_3, PK04039.1_4, PK04039.2_2, PK04039.2_3, PK04039.3, PK04039.3_2, PK04040.1, PK04042.11, PK04042.1_2, PK04042.3, PK04042.7, PK04043.1, PK04043.4, PK04043.5, PK04045.2, PK04048.1, PK04050.1, PK04054.1_2, PK04054.1_3,
PK04056.1_2, PK04057.1_2, PK04061.1_3, PK04061.1_4, PK04061.1_5, PK04061.2_2, PK04061.2_3, PK04061.2_4, PK04065.1_2, PK04065.1_3, PK04066.1_3, PK04067.1, PK04067.1_2, PK04074.1, PK04075.1, PK04078.1_5, PK04079.1, PK04082.1, PK04083.2, PK04085.1, PK04086.1, PK04086.2, PK04088.1_3, PK04088.2_3, PK04088.3_2,
PK04089.1, PK04090.1_2, PK04090.2_2, PK04091.1_2, PK04091.1_4, PK04093.1, PK04093.1_3, PK04094.1_3, PK04094.1_4, PK04100.1_2, PK04100.1_4, PK04100.2_2, PK04100.2_4, PK04101.1, PK04101.1_2, PK04103.1_2, PK04104.1, PK04105.1, PK04105.1_2, PK04107.1, PK04109.1, PK04110.1, PK04112.3, PK04112.3_2, PK04113.1,
PK04113.3, PK04114.1, PK04116.1, PK04116.2_3, PK04117.1, PK04117.2, PK04118.1, PK04118.2, PK04120.1, PK04120.2, PK04122.1, PK04124.1_4, PK04127.1, PK04128.1, PK04129.1_3, PK04129.2_3, PK04131.1_2, PK04132.1, PK04137.1, PK04140.1, PK04141.1, PK04143.1, PK04145.1, PK04148.1, PK04148.2,
PK04149.1, PK04151.1_2, PK04154.3, PK04155.1_2, PK04155.2, PK04157.1, PK04158.1, PK04158.2, PK04159.1, PK04161.1, PK04161.1_2, PK04161.2, PK04161.2_2, PK04162.1_2, PK04164.1_3, PK04164.2, PK04166.1, PK04167.1, PK04167.2, PK04168.1, PK04168.1_2, PK04169.1_4, PK04169.3, PK04175.1, PK04175.4,
PK04178.3, PK04179.1, PK04187.1, PK04188.2, PK04189.2, PK04189.2_3, PK04193.1, PK04194.1_2, PK04194.2, PK04194.2_2, PK04197.1_2, PK04204.1, PK04205.1, PK04206.1, PK04216.1, PK04218.2, PK04218.3, PK04218.4, PK04218.4_2, PK04223.1, PK04225.1_2, PK04226.1, PK04233.1_3, PK04233.2_2, PK04236.1,
PK04236.1_2, PK04236.1_3, PK04237.1, PK04239.1_3, PK04239.1_4, PK04241.3, PK04244.1, PK04245.1, PK04247.1, PK04247.1_2, PK04248.1, PK04251.1, PK04253.1_2, PK04253.2_2, PK04256.1_2, PK04256.1_3, PK04256.1_4, PK04256.1_5, PK04256.2_2, PK04256.3_4, PK04257.1, PK04259.1_3, PK04263.1_2, PK04263.1_3, PK04266.1_2,
PK04266.1_4, PK04271.1, PK04272.1_6, PK04273.1_3, PK04275.2, PK04275.3, PK04275.3_2, PK04276.1, PK04277.1, PK04277.1_2, PK04278.1_2, PK04278.1_3, PK04282.1, PK04283.1, PK04283.1_2, PK04283.1_3, PK04285.1_5, PK04287.1_3, PK04287.2, PK04289.1, PK04289.1_2, PK04289.1_3, PK04292.1, PK04296.1, PK04296.1_3,
PK04296.1_4, PK04300.1_3, PK04302.1, PK04302.1_2, PK04303.1, PK04306.1, PK04308.1, PK04310.1, PK04314.1_2, PK04314.1_3, PK04314.1_4, PK04314.2_2, PK04314.2_3, PK04314.2_4, PK04314.4_2, PK04316.1, PK04316.1_2, PK04318.1, PK04318.1_2, PK04319.1, PK04319.2, PK04320.1, PK04321.1_3, PK04322.1, PK04322.1_2,
PK04322.1_3, PK04325.1_2, PK04329.1, PK04330.1_2, PK04330.1_3, PK04334.1, PK04335.1, PK04336.1, PK04336.2_2, PK04336.2_3, PK04336.3_2, PK04343.1, PK04346.1, PK04346.1_2, PK04348.1_2, PK04348.2, PK04349.1, PK04352.1_2, PK04352.1_3, PK04353.2, PK04356.2, PK04360.1, PK04362.1, PK04362.1_2, PK04362.1_4,
PK04365.1_4, PK04365.1_5, PK04367.1, PK04369.1_2, PK04370.1, PK04371.1_2, PK04372.1_2, PK04372.1_3, PK04375.1, PK04375.1_2, PK04375.1_3, PK04377.1, PK04378.2, PK04379.1, PK04380.1_2, PK04380.1_3, PK04380.1_4, PK04381.1, PK04381.2, PK04381.2_4, PK04384.1_4, PK04384.3_3, PK04385.1, PK04385.1_10, PK04385.1_2,
PK04385.1_3, PK04385.1_5, PK04385.1_8, PK04385.1_9, PK04387.1, PK04393.1, PK04395.3, PK04395.3_2, PK04396.2_2, PK04396.3, PK04396.3_2, PK04401.1, PK04403.2_5, PK04404.1, PK04404.2, PK04404.2_2, PK04404.2_3, PK04405.3, PK04408.1, PK04410.1_2, PK04411.1, PK04413.1, PK04414.1, PK04419.1, PK04419.1_4,
PK04420.1_2, PK04420.1_3, PK04423.1, PK04424.1_3, PK04424.2_3, PK04429.1, PK04429.1_2, PK04430.1_2, PK04430.1_4, PK04430.2, PK04431.1, PK04431.1_2, PK04432.2_3, PK04432.3_3, PK04434.1, PK04437.1, PK04437.1_13, PK04437.1_15, PK04437.1_20, PK04437.1_24, PK04441.1, PK04441.1_2, PK04441.1_3, PK04442.1, PK04442.2,
PK04445.1, PK04445.2, PK04450.1_2, PK04450.1_3, PK04450.1_4, PK04452.1, PK04453.1, PK04453.1_2, PK04455.1_3, PK04455.3_2, PK04455.5, PK04456.1_2, PK04456.1_3, PK04461.1_3, PK04466.1, PK04473.1_2, PK04474.1, PK04474.3, PK04475.1, PK04475.1_2, PK04478.2, PK04479.1_3, PK04480.1, PK04480.2, PK04481.1_2,
PK04481.1_5, PK04481.1_7, PK04485.1, PK04487.1, PK04489.1, PK04497.1_2, PK04497.1_4, PK04499.1_2, PK04501.2, PK04503.1_2, PK04507.1, PK04513.1_4, PK04513.2_3, PK04514.1, PK04518.1, PK04518.2, PK04518.2_2, PK04523.1, PK04523.2, PK04525.1, PK04527.1, PK04528.2, PK04531.1_3, PK04531.1_5, PK04533.1_3,
PK04533.1_7, PK04538.1, PK04542.1_2, PK04545.1, PK04546.1, PK04550.1, PK04551.2, PK04554.1, PK04554.1_2, PK04554.3, PK04556.1, PK04557.1, PK04557.1_2, PK04557.1_3, PK04558.1, PK04561.1_2, PK04562.1, PK04562.1_2, PK04564.2, PK04567.1_4, PK04567.5_2, PK04568.1, PK04568.1_2, PK04568.1_3, PK04568.1_4,
PK04568.1_5, PK04568.1_6, PK04572.1, PK04572.1_2, PK04572.2, PK04572.2_2, PK04573.1_3, PK04573.1_4, PK04575.1_2, PK04575.1_3, PK04575.1_4, PK04576.1, PK04576.1_2, PK04576.1_3, PK04577.1_2, PK04578.1, PK04578.1_3, PK04578.3, PK04578.3_2, PK04579.1_2, PK04581.1_2, PK04581.1_3, PK04582.1_4, PK04584.1_2, PK04585.1,
PK04585.1_3, PK04586.1, PK04586.1_2, PK04586.1_3, PK04586.1_4, PK04588.1, PK04588.1_3, PK04590.1, PK04590.1_2, PK04591.1, PK04592.1, PK04592.2, PK04593.1, PK04595.1, PK04595.1_3, PK04595.1_5, PK04595.2, PK04598.1_2, PK04599.1, PK04599.1_2, PK04602.1, PK04603.1, PK04603.1_2, PK04604.1, PK04610.1_3,
PK04610.2_2, PK04611.1, PK04617.1_4, PK04618.1, PK04618.1_2, PK04619.2, PK04619.2_2, PK04621.1_2, PK04622.1, PK04624.1, PK04625.1, PK04627.1, PK04628.1, PK04631.1_2, PK04633.1, PK04633.1_3, PK04636.1, PK04636.1_2, PK04637.1_2, PK04637.1_3, PK04637.1_5, PK04637.2, PK04637.2_2, PK04639.1_3, PK04639.2_3,
PK04644.1_2, PK04646.1, PK04646.1_2, PK04648.1, PK04649.1, PK04650.1, PK04651.1, PK04653.1, PK04655.1, PK04656.1_2, PK04657.1, PK04657.1_2, PK04658.1_4, PK04659.1_2, PK04659.1_4, PK04660.1, PK04660.1_2, PK04660.2, PK04662.1, PK04664.1, PK04667.1, PK04667.2, PK04669.1, PK04669.1_2, PK04671.1,
PK04675.1, PK04676.1_2, PK04677.1_4, PK04680.1, PK04684.1, PK04685.1, PK04685.1_2, PK04686.1, PK04687.1, PK04688.1, PK04688.1_2, PK04689.1, PK04690.1, PK04694.1_2, PK04694.1_4, PK04695.1_2, PK04695.2, PK04696.1, PK04696.2, PK04696.3, PK04698.2, PK04700.1, PK04701.1, PK04702.1, PK04702.1_13,
PK04702.1_14, PK04702.1_30, PK04702.1_31, PK04702.1_33, PK04702.1_44, PK04703.1, PK04705.3_2, PK04707.1, PK04708.1, PK04708.1_2, PK04709.1, PK04709.1_2, PK04710.1, PK04714.1, PK04718.1, PK04718.2, PK04719.1, PK04723.1_3, PK04724.1_2, PK04728.1, PK04729.1, PK04731.1, PK04731.1_2, PK04731.1_3, PK04733.2_2,
PK04734.1_2, PK04734.2, PK04734.2_2, PK04734.3, PK04738.1, PK04740.1, PK04741.1_3, PK04741.2_2, PK04742.2_3, PK04742.2_6, PK04743.1_2, PK04744.1, PK04745.1, PK04746.1, PK04748.1, PK04748.1_3, PK04748.1_4, PK04748.2_2, PK04748.2_3, PK04749.1_4, PK04749.2_3, PK04750.1, PK04751.1, PK04751.2, PK04753.1,
PK04754.1_2, PK04755.1, PK04757.1, PK04759.2_2, PK04759.2_3, PK04759.3_2, PK04759.3_3, PK04760.1, PK04762.1, PK04765.1_3, PK04766.1_2, PK04767.1, PK04769.1, PK04778.1, PK04778.1_2, PK04779.1_2, PK04779.1_3, PK04785.1, PK04786.1, PK04786.1_2, PK04786.2, PK04790.1, PK04793.2, PK04794.1_2, PK04795.1,
PK04797.1_3, PK04801.2_2, PK04806.1, PK04806.1_2, PK04807.1, PK04809.1, PK04809.2, PK04810.1_2, PK04812.1, PK04812.1_2, PK04813.1, PK04813.1_2, PK04814.1, PK04814.1_3, PK04815.1, PK04817.1, PK04817.1_2, PK04820.1, PK04820.1_3, PK04820.2, PK04820.2_3, PK04821.1, PK04822.1, PK04823.1_3, PK04824.1_3,
PK04825.1, PK04828.1, PK04829.1, PK04829.1_2, PK04829.2, PK04829.2_2, PK04829.3, PK04832.1, PK04833.1, PK04833.1_2, PK04835.1, PK04838.1_3, PK04838.1_4, PK04842.1, PK04842.1_2, PK04842.4, PK04842.4_2, PK04843.1_2, PK04844.1_3, PK04844.2, PK04844.3, PK04845.1, PK04846.1, PK04846.1_2, PK04847.1,
PK04847.1_2, PK04847.1_3, PK04851.1, PK04855.1, PK04856.1_3, PK04857.1, PK04859.1_2, PK04860.1_2, PK04861.1_4, PK04861.1_7, PK04861.2_4, PK04861.3_2, PK04861.3_3, PK04864.1, PK04865.1, PK04870.1, PK04872.1, PK04873.1, PK04875.1_4, PK04876.1, PK04876.1_2, PK04876.2, PK04876.2_2, PK04879.1, PK04880.1,
PK04882.1_2, PK04883.1, PK04884.1, PK04885.1, PK04887.1, PK04888.1_2, PK04889.1, PK04892.2, PK04892.2_2, PK04893.1, PK04897.1_3, PK04898.1, PK04898.1_2, PK04899.1_3, PK04899.2_2, PK04904.1, PK04904.1_2, PK04909.1, PK04910.1_5, PK04910.3_2, PK04914.1, PK04914.1_3, PK04918.1_4, PK04919.1, PK04919.1_4,
PK04919.2, PK04919.2_2, PK04926.1_2, PK04926.1_5, PK04927.1, PK04929.1_2, PK04929.1_3, PK04931.1, PK04933.1, PK04936.1, PK04937.1_2, PK04938.1, PK04939.1_2, PK04939.1_3, PK04940.1, PK04941.1_2, PK04941.1_3, PK04941.1_4, PK04941.2, PK04945.1, PK04949.1, PK04950.1, PK04950.2, PK04952.1, PK04955.1_2,
PK04955.2, PK04958.1, PK04959.1, PK04959.1_2, PK04960.1_2, PK04961.1_2, PK04964.1, PK04964.2, PK04964.2_2, PK04964.3, PK04965.1, PK04965.1_2, PK04970.1, PK04970.2, PK04979.1, PK04979.1_2, PK04981.1, PK04981.1_2, PK04982.1_2, PK04982.2_2, PK04984.1, PK04984.2, PK04985.1_2, PK04985.2, PK04985.2_3,
PK04991.1, PK04991.2, PK04993.1, PK04994.1_3, PK04995.1, PK04995.1_2, PK04997.1, PK04997.1_4, PK04997.1_5, PK04998.1, PK05003.1_3, PK05003.1_4, PK05003.2_2, PK05003.2_3, PK05003.3, PK05003.3_2, PK05003.4, PK05003.4_2, PK05003.7, PK05004.1, PK05004.1_4, PK05008.1, PK05011.1, PK05013.2, PK05013.2_2,
PK05015.1, PK05016.1, PK05019.1_3, PK05021.1, PK05022.1, PK05022.1_2, PK05022.2, PK05022.2_2, PK05026.1, PK05030.1, PK05038.1, PK05040.1, PK05041.1_3, PK05043.1_3, PK05044.1, PK05047.1_7, PK05052.1, PK05052.2, PK05053.1_2, PK05053.1_3, PK05054.1, PK05054.1_2, PK05054.2, PK05054.2_2, PK05055.1,
PK05056.1, PK05060.1, PK05061.1, PK05062.1, PK05064.1, PK05064.2, PK05064.3, PK05067.1_2, PK05067.1_4, PK05069.1, PK05069.1_2, PK05070.1, PK05071.1, PK05071.1_2, PK05072.1_2, PK05072.1_3, PK05074.1, PK05075.1_2, PK05075.1_3, PK05075.1_5, PK05076.1, PK05077.1_4, PK05080.1_2, PK05080.2_2, PK05081.1,
PK05081.2, PK05086.1, PK05092.1_3, PK05094.1_2, PK05094.2_2, PK05094.2_5, PK05094.3_2, PK05094.3_6, PK05094.4_2, PK05094.4_4, PK05094.5_2, PK05097.1, PK05098.1_2, PK05102.1, PK05103.1, PK05103.3, PK05103.4, PK05106.1, PK05106.1_3, PK05109.1_4, PK05109.1_5, PK05114.1_2, PK05114.1_3, PK05115.1, PK05118.1_2,
PK05119.1, PK05119.1_2, PK05119.2_2, PK05119.2_3, PK05121.1_2, PK05121.1_3, PK05121.1_4, PK05121.1_5, PK05121.2, PK05121.3_2, PK05121.4_2, PK05122.1, PK05122.2, PK05123.1_4, PK05129.1, PK05131.1_3, PK05132.1, PK05133.1, PK05133.1_5, PK05134.1, PK05135.1, PK05136.1, PK05138.1, PK05138.2, PK05145.1,
PK05146.1, PK05148.1, PK05148.1_2, PK05148.2_2, PK05149.1, PK05151.1, PK05151.1_2, PK05153.1, PK05154.1, PK05158.1_4, PK05158.1_8, PK05158.2, PK05158.3, PK05158.4, PK05158.4_2, PK05160.1, PK05164.1_2, PK05164.1_3, PK05165.1_2, PK05165.1_3, PK05165.1_4, PK05170.1, PK05170.1_3, PK05171.1_2, PK05171.1_3,
PK05172.5_2, PK05176.1_2, PK05177.1_3, PK05180.1, PK05181.1, PK05181.1_2, PK05184.1, PK05192.1, PK05192.2, PK05194.2, PK05194.2_2, PK05195.2, PK05197.2, PK05198.1, PK05202.1_7, PK05203.1, PK05203.2, PK05206.1, PK05206.1_5, PK05207.1_2, PK05207.2_2, PK05209.1_2, PK05215.1, PK05215.1_2, PK05216.1,
PK05216.1_2, PK05218.1, PK05219.1, PK05219.1_2, PK05219.2, PK05219.3, PK05223.1, PK05223.1_2, PK05224.1, PK05225.1_2, PK05225.1_3, PK05225.2_2, PK05225.2_3, PK05225.3, PK05225.3_2, PK05226.1_2, PK05230.1, PK05230.1_2, PK05230.1_4, PK05232.1_2, PK05233.2_3, PK05233.3_2, PK05236.2_2, PK05236.2_3, PK05238.1,
PK05238.1_2, PK05238.1_3, PK05241.1_2, PK05245.1, PK05246.1, PK05246.1_2, PK05246.2, PK05248.1, PK05248.1_2, PK05249.2, PK05249.2_2, PK05251.1_4, PK05251.1_5, PK05253.1, PK05253.1_2, PK05255.1, PK05259.1, PK05259.2, PK05260.1_2, PK05261.4, PK05262.1, PK05262.1_2, PK05267.1_2, PK05267.1_4, PK05269.2,
PK05272.1_14, PK05272.1_15, PK05272.1_16, PK05272.1_2, PK05272.1_20, PK05272.1_3, PK05272.1_4, PK05272.1_5, PK05275.1, PK05278.3, PK05278.4, PK05280.1, PK05280.1_2, PK05281.1, PK05281.1_3, PK05290.1, PK05291.1, PK05291.2, PK05293.1, PK05294.1_2, PK05294.2_10, PK05294.2_14, PK05294.2_3, PK05294.3_4, PK05295.1_2,
PK05297.1_2, PK05297.2, PK05297.2_2, PK05303.1_2, PK05303.1_3, PK05303.1_4, PK05303.2_6, PK05303.4_2, PK05303.5, PK05303.5_2, PK05303.6, PK05303.7, PK05305.1_2, PK05306.1, PK05307.1_2, PK05307.1_3, PK05309.1_2, PK05309.1_3, PK05311.1_2, PK05313.1, PK05314.1, PK05320.1_4, PK05320.1_5, PK05320.2_2, PK05320.2_3,
PK05320.3, PK05321.2, PK05322.1, PK05323.1, PK05324.1, PK05324.1_5, PK05324.2, PK05325.1, PK05326.1_4, PK05326.2, PK05326.2_2, PK05326.3, PK05328.1, PK05329.2_2, PK05334.1, PK05335.1, PK05336.1, PK05337.1_2, PK05339.1, PK05339.1_2, PK05339.2, PK05339.2_2, PK05339.3, PK05340.1, PK05341.1,
PK05342.1, PK05342.1_3, PK05347.1, PK05348.1_4, PK05348.1_5, PK05348.1_6, PK05352.1, PK05352.1_2, PK05354.1_2, PK05358.1, PK05358.1_2, PK05358.2, PK05358.2_2, PK05359.1, PK05359.2, PK05361.1_2, PK05361.2_2, PK05363.1, PK05364.1, PK05364.1_2, PK05364.2, PK05364.3, PK05367.1, PK05367.1_2, PK05373.1,
PK05373.1_2, PK05373.1_3, PK05373.1_4, PK05374.1, PK05376.1, PK05378.1, PK05379.1_3, PK05379.1_7, PK05379.2, PK05381.1_4, PK05382.1, PK05385.3_2, PK05388.1, PK05388.1_3, PK05390.1_2, PK05390.2, PK05392.1, PK05394.1, PK05395.1, PK05396.1_2, PK05396.1_3, PK05397.1, PK05400.5, PK05400.8, PK05401.1,
PK05401.2, PK05404.1, PK05408.1, PK05408.1_2, PK05410.1, PK05413.2, PK05414.1, PK05414.1_2, PK05415.1, PK05416.1, PK05417.1_4, PK05417.2, PK05418.1, PK05421.1, PK05421.1_2, PK05421.1_4, PK05421.1_5, PK05422.1, PK05422.1_2, PK05423.3, PK05423.3_2, PK05429.1, PK05429.1_2, PK05430.1, PK05430.3,
PK05431.1, PK05434.1_2, PK05435.1, PK05435.1_2, PK05438.1, PK05441.1, PK05443.1, PK05443.1_2, PK05445.1, PK05445.1_2, PK05446.1_2, PK05446.1_3, PK05447.1, PK05447.1_3, PK05450.1_2, PK05452.1, PK05452.1_2, PK05454.1_2, PK05454.2_2, PK05455.1, PK05459.1_2, PK05461.1, PK05461.1_2, PK05464.1, PK05470.2
